phaeogem Fistulifera solaris: Fe(II) oxidation
Organism: Fistulifera solaris
3 reactions and 59 genes.

reaction | equation | compartment | EC | gene rule | PMID
CYTOCHROME-C-OXIDASE-RXN: cytochrome c oxidase subunit 6b | 8 H+ [cytosol] + dioxygen [cytosol] + 4 a reduced c-type cytochrome [extracellular] => 4 H+ [extracellular] + 2 H2O [cytosol] + 4 an oxidized c-type cytochrome [extracellular] | several | - | (FisN_31Hh073 and FisN_31Lh073) or (FisN_9Hh037 and FisN_9Lh037) or (FisN_15Lu085) or (FisN_1Hh696 and FisN_1Lh696) or (FisN_2Hh277 and FisN_2Lh277) | -
NADH-DEHYDROG-A-RXN: NADH dehydrogenase (ubiquinone) Fe-S protein 8 | NADH [cytosol] + a ubiquinone [cytosol] + 5 H+ [cytosol] <=> 4 H+ [extracellular] + NAD+ [cytosol] + a ubiquinol [cytosol] | several | - | (FisN_8Lh288 and FisN_8Hh288) or (FisN_4Hh144 and FisN_4Lh144) or (FisN_16Lh310 and FisN_16Hh310) or (FisN_18Lh043 and FisN_18Hh043) or (FisN_1Lh552 and FisN_1Hh552) or (FisN_20Lh013 and FisN_20Hh013) or (FisN_21Hu254) or (FisN_13Hh034 and FisN_13Lh034) or (FisN_12Hh303 and FisN_12Lh303) or (FisN_5Lh385 and FisN_5Hh385) or (FisN_12Lh275 and FisN_12Hh275) or (FisN_13Lh049 and FisN_13Hh049) or (FisN_1Lh312 and FisN_1Hh312) or (FisN_2Lh505 and FisN_2Hh505) or (FisN_30Lh077 and FisN_30Hh077) or (FisN_6Hh217 and FisN_6Lh217) or (FisN_5Lh417 and FisN_5Hh417) or (FisN_17Lh026 and FisN_17Hh026) or (FisN_23Hh135 and FisN_23Lh135) or (FisN_4Hu524) or (FisN_5Hh433 and FisN_5Lh433) or (FisN_24Hh119 and FisN_24Lh119) or (FisN_5Lh305 and FisN_5Hh305) or (FisN_19Hh240 and FisN_19Lh240) | -
RXN-15829: ubiquinol-cytochrome c reductase iron-sulfur subunit | 2 an oxidized CycA1 cytochrome [extracellular] + a ubiquinol [cytosol] <=> 2 a reduced CycA1 cytochrome [extracellular] + a ubiquinone [cytosol] + 2 H+ [cytosol] | several | - | (FisN_5Lh419 and FisN_5Hh419) or (FisN_8Hh070 and FisN_8Lh070) | -